EMBL GEMs Polycyclovorans algicola TG408: Transport, Inner Membrane
Organism: Polycyclovorans algicola TG408
107 reactions and 23 genes.
The model file names no subsystems; reactions are grouped by the subsystem or pathway that their identifiers have in BiGG, VMH, KEGG or MetaCyc, so a group may be only a fragment of its pathway.

1. 2-Acyl-sn-glycero-3-phosphoethanolamine (n-C12:0) transporter via facilitated diffusion (periplasm)
   2-Acyl-sn-glycero-3-phosphoethanolamine (n-C12:0) [periplasm] => 2-Acyl-sn-glycero-3-phosphoethanolamine (n-C12:0) [cytosol]

2. 2-Acyl-sn-glycero-3-phosphoethanolamine (n-C14:0) transporter via facilitated diffusion (periplasm)
   2-Acyl-sn-glycero-3-phosphoethanolamine (n-C14:0) [periplasm] => 2-Acyl-sn-glycero-3-phosphoethanolamine (n-C14:0) [cytosol]

3. 2-Acyl-sn-glycero-3-phosphoethanolamine (n-C14:1) transporter via facilitated diffusion (periplasm)
   2-Acyl-sn-glycero-3-phosphoethanolamine (n-C14:1) [periplasm] => 2-Acyl-sn-glycero-3-phosphoethanolamine (n-C14:1) [cytosol]

4. 2-Acyl-sn-glycero-3-phosphoethanolamine (n-C16:0) transporter via facilitated diffusion (periplasm)
   2-Acyl-sn-glycero-3-phosphoethanolamine (n-C16:0) [periplasm] => 2-Acyl-sn-glycero-3-phosphoethanolamine (n-C16:0) [cytosol]

5. 2-Acyl-sn-glycero-3-phosphoethanolamine (n-C16:1) transporter via facilitated diffusion (periplasm)
   2-Acyl-sn-glycero-3-phosphoethanolamine (n-C16:1) [periplasm] => 2-Acyl-sn-glycero-3-phosphoethanolamine (n-C16:1) [cytosol]

6. 2-Acyl-sn-glycero-3-phosphoethanolamine (n-C18:0) transporter via facilitated diffusion (periplasm)
   2-Acyl-sn-glycero-3-phosphoethanolamine (n-C18:0) [periplasm] => 2-Acyl-sn-glycero-3-phosphoethanolamine (n-C18:0) [cytosol]

7. 2-Acyl-sn-glycero-3-phosphoethanolamine (n-C18:1) transporter via facilitated diffusion (periplasm)
   2-Acyl-sn-glycero-3-phosphoethanolamine (n-C18:1) [periplasm] => 2-Acyl-sn-glycero-3-phosphoethanolamine (n-C18:1) [cytosol]

8. 2-Acyl-sn-glycero-3-phosphoglycerol (n-C12:0) transporter via facilitated diffusion (periplasm)
   2-Acyl-sn-glycero-3-phosphoglycerol (n-C12:0) [periplasm] => 2-Acyl-sn-glycero-3-phosphoglycerol (n-C12:0) [cytosol]

9. 2-Acyl-sn-glycero-3-phosphoglycerol (n-C14:0) transporter via facilitated diffusion (periplasm)
   2-Acyl-sn-glycero-3-phosphoglycerol (n-C14:0) [periplasm] => 2-Acyl-sn-glycero-3-phosphoglycerol (n-C14:0) [cytosol]

10. 2-Acyl-sn-glycero-3-phosphoglycerol (n-C14:1) transporter via facilitated diffusion (periplasm)
   2-Acyl-sn-glycero-3-phosphoglycerol (n-C14:1) [periplasm] => 2-Acyl-sn-glycero-3-phosphoglycerol (n-C14:1) [cytosol]

11. 2-Acyl-sn-glycero-3-phosphoglycerol (n-C16:0) transporter via facilitated diffusion (periplasm)
   2-Acyl-sn-glycero-3-phosphoglycerol (n-C16:0) [periplasm] => 2-Acyl-sn-glycero-3-phosphoglycerol (n-C16:0) [cytosol]

12. 2-Acyl-sn-glycero-3-phosphoglycerol (n-C16:1) transporter via facilitated diffusion (periplasm)
   2-Acyl-sn-glycero-3-phosphoglycerol (n-C16:1) [periplasm] => 2-Acyl-sn-glycero-3-phosphoglycerol (n-C16:1) [cytosol]

13. 2-Acyl-sn-glycero-3-phosphoglycerol (n-C18:0) transporter via facilitated diffusion (periplasm)
   2-Acyl-sn-glycero-3-phosphoglycerol (n-C18:0) [periplasm] => 2-Acyl-sn-glycero-3-phosphoglycerol (n-C18:0) [cytosol]

14. 2-Acyl-sn-glycero-3-phosphoglycerol (n-C18:1) transporter via facilitated diffusion (periplasm)
   2-Acyl-sn-glycero-3-phosphoglycerol (n-C18:1) [periplasm] => 2-Acyl-sn-glycero-3-phosphoglycerol (n-C18:1) [cytosol]

15. 3,4DHBZ1t LPAREN pp RPAREN
   H+ [periplasm] + 3,4-Dihydroxybenzoate [periplasm] <=> H+ [cytosol] + 3,4-Dihydroxybenzoate [cytosol]
   Genes: WP_084154641.1

16. H+/Isovalerate symport (periplasm)
   H+ [periplasm] + 3-Methylbutanoic acid [periplasm] => H+ [cytosol] + 3-Methylbutanoic acid [cytosol]
   Genes: WP_029891464.1

17. Na+/Isovalerate symport (periplasm)
   Sodium [periplasm] + 3-Methylbutanoic acid [periplasm] => Sodium [cytosol] + 3-Methylbutanoic acid [cytosol]
   Genes: WP_029891464.1

18. 4-hydroxybenzoaldehyde transport in via proton symport  (periplasm)
   H+ [periplasm] + 4-Hydroxybenzaldehyde [periplasm] => H+ [cytosol] + 4-Hydroxybenzaldehyde [cytosol]

19. Acetoacetate transport via proton symport  (periplasm)
   Acetoacetate [periplasm] + H+ [periplasm] <=> Acetoacetate [cytosol] + H+ [cytosol]
   Genes: WP_029890858.1

20. Acetate reversible transport via proton symport (periplasm)
   Acetate [periplasm] + H+ [periplasm] <=> Acetate [cytosol] + H+ [cytosol]
   Genes: WP_029891464.1 or WP_052378623.1

21. Na+/Acetate symport (periplasm)
   Acetate [periplasm] + Sodium [periplasm] <=> Acetate [cytosol] + Sodium [cytosol]
   Genes: WP_029891464.1

22. D-alanyl-D-alanine (DalaDala) transport via ABC system (periplasm)
   ATP [cytosol] + H2O [cytosol] + D-Alanyl-D-alanine [periplasm] => ADP [cytosol] + D-Alanyl-D-alanine [cytosol] + H+ [cytosol] + Phosphate [cytosol]

23. Aspartate transport via proton symport (2 H) (periplasm)
   L-Aspartate [periplasm] + 2 H+ [periplasm] => L-Aspartate [cytosol] + 2 H+ [cytosol]
   Genes: WP_052378623.1

24. L-aspartate transport in via proton symport (periplasm)
   L-Aspartate [periplasm] + H+ [periplasm] => L-Aspartate [cytosol] + H+ [cytosol]
   Genes: WP_029890878.1

25. Butanol transport via proton symport (periplasm)
   H+ [periplasm] + Butanol [periplasm] <=> H+ [cytosol] + Butanol [cytosol]

26. Butyrate transport via proton symport, reversible (periplasm)
   Butyrate (n-C4:0) [periplasm] + H+ [periplasm] <=> Butyrate (n-C4:0) [cytosol] + H+ [cytosol]
   Genes: WP_029890858.1 or WP_029891464.1

27. Butyrate transport via sodium symport (periplasm)
   Butyrate (n-C4:0) [periplasm] + Sodium [periplasm] => Butyrate (n-C4:0) [cytosol] + Sodium [cytosol]
   Genes: WP_029891464.1

28. Benzoate transport in via proton symport (periplasm)
   H+ [periplasm] + Benzoate [periplasm] => H+ [cytosol] + Benzoate [cytosol]
   Genes: WP_052378623.1 or WP_084154641.1

29. L-Cysteinylglycine (Cys-Gly) transport via ABC system (periplasm)
   ATP [cytosol] + H2O [cytosol] + Cys-Gly [periplasm] => ADP [cytosol] + Cys-Gly [cytosol] + H+ [cytosol] + Phosphate [cytosol]

30. Choline transport via proton symport (periplasm)
   Choline [periplasm] + H+ [periplasm] => Choline [cytosol] + H+ [cytosol]
   Genes: WP_029889429.1

31. CO2 transporter via diffusion (periplasm)
   CO2 [periplasm] <=> CO2 [cytosol]
   Genes: none (spontaneous)

32. L-cysteine export via facilitated transport
   L-Cysteine [cytosol] => L-Cysteine [periplasm]
   Genes: WP_029889196.1

33. D-alanine transport in via proton symport (periplasm)
   D-Alanine [periplasm] + H+ [periplasm] => D-Alanine [cytosol] + H+ [cytosol]

34. Ethanol reversible transport via diffusion (periplasm)
   Ethanol [periplasm] <=> Ethanol [cytosol]
   Genes: none (spontaneous)

35. Iron (II) transport via ABC system (GTP) (periplasm)
   GTP [cytosol] + H2O [cytosol] + Fe2+ [periplasm] => Fe2+ [cytosol] + GDP [cytosol] + H+ [cytosol] + Phosphate [cytosol]
   Genes: WP_029890514.1

36. Iron (III) transport via ABC system (GTP) (periplasm)
   GTP [cytosol] + H2O [cytosol] + Fe3+ [periplasm] => Fe3+ [cytosol] + GDP [cytosol] + H+ [cytosol] + Phosphate [cytosol]
   Genes: WP_029890514.1

37. Enterochelin transport2 via ABC system periplasm
   ATP [cytosol] + Enterochelin [cytosol] + H2O [cytosol] => ADP [cytosol] + H+ [cytosol] + Phosphate [cytosol] + Enterochelin [periplasm]
   Genes: WP_084154700.1

38. Enterochelin transport (secretion)
   Enterochelin [cytosol] + H+ [periplasm] => H+ [cytosol] + Enterochelin [periplasm]
   Genes: WP_029888586.1

39. Fumarate transport via proton symport (2 H) (periplasm)
   Fumarate [periplasm] + 2 H+ [periplasm] => Fumarate [cytosol] + 2 H+ [cytosol]
   Genes: WP_052378623.1

40. Sn-glycerol-3-phosphoethanolamine transport via ABC system (periplasm)
   ATP [cytosol] + H2O [cytosol] + Sn-Glycero-3-phosphoethanolamine [periplasm] => ADP [cytosol] + Sn-Glycero-3-phosphoethanolamine [cytosol] + H+ [cytosol] + Phosphate [cytosol]

41. Sn-glycerol-3-phosphoglycerol transport via ABC system (periplasm)
   ATP [cytosol] + H2O [cytosol] + Glycerophosphoglycerol [periplasm] => ADP [cytosol] + Glycerophosphoglycerol [cytosol] + H+ [cytosol] + Phosphate [cytosol]

42. D-galacturonate transport via proton symport, reversible (periplasm)
   D-Galacturonate [periplasm] + H+ [periplasm] <=> D-Galacturonate [cytosol] + H+ [cytosol]
   Genes: WP_084154593.1

43. D-glucuronate transport via proton symport, reversible (periplasm)
   D-Glucuronate [periplasm] + H+ [periplasm] <=> D-Glucuronate [cytosol] + H+ [cytosol]
   Genes: WP_084154593.1

44. L-glutamate transport via proton symport, reversible (periplasm)
   L-Glutamate [periplasm] + H+ [periplasm] <=> L-Glutamate [cytosol] + H+ [cytosol]
   Genes: WP_029890878.1

45. Glycerol-3-phosphate : phosphate antiporter (periplasm)
   Phosphate [cytosol] + Glycerol 3-phosphate [periplasm] => Glycerol 3-phosphate [cytosol] + Phosphate [periplasm]

46. Glycerol transport via channel (periplasm)
   Glycerol [cytosol] <=> Glycerol [periplasm]
   Genes: none (spontaneous)

47. Glutathione export via ABC system (cytoplasm to periplasm)
   ATP [cytosol] + Reduced glutathione [cytosol] + H2O [cytosol] => ADP [cytosol] + H+ [cytosol] + Phosphate [cytosol] + Reduced glutathione [periplasm]

48. H2O transport via diffusion (periplasm)
   H2O [periplasm] <=> H2O [cytosol]
   Genes: none (spontaneous)

49. Hexanoate transport via proton symport, reversible (periplasm)
   H+ [periplasm] + Hexanoate (n-C6:0) [periplasm] <=> H+ [cytosol] + Hexanoate (n-C6:0) [cytosol]
   Genes: WP_029890858.1

50. Na+/myo-inositol symporter (periplasm)
   Myo-Inositol [periplasm] + Sodium [periplasm] => Myo-Inositol [cytosol] + Sodium [cytosol]
   Genes: WP_052378725.1

51. KDO(2)-lipid IV A transport via ABC system (periplasm)
   ATP [cytosol] + H2O [cytosol] + KDO(2)-lipid IV(A) [cytosol] => ADP [cytosol] + H+ [cytosol] + Phosphate [cytosol] + KDO(2)-lipid IV(A) [periplasm]
   Genes: WP_029889337.1 or WP_052379001.1

52. Methanol reversible transport via diffusion (periplasm)
   Methanol [periplasm] <=> Methanol [cytosol]
   Genes: none (spontaneous)

53. XYLtpp
   M-Xylene [periplasm] <=> M-Xylene [cytosol]

54. Nitrate transport in via proton symport (periplasm)
   H+ [periplasm] + Nitrate [periplasm] => H+ [cytosol] + Nitrate [cytosol]

55. Oxaloacetate transport via proton symport 2 H  periplasm
   2 H+ [periplasm] + Oxaloacetate [periplasm] => 2 H+ [cytosol] + Oxaloacetate [cytosol]
   Genes: WP_052378623.1

56. Orotate transport via proton symport (2 H) (periplasm)
   2 H+ [periplasm] + Orotate [periplasm] => 2 H+ [cytosol] + Orotate [cytosol]
   Genes: WP_052378623.1

57. Oxalate:Formate antiporter (periplasm)
   Formate [cytosol] + Oxalate [periplasm] <=> Oxalate [cytosol] + Formate [periplasm]

58. Phosphatidate transport via ABC system (n-C12:0, periplasm)
   ATP [cytosol] + H2O [cytosol] + 1,2-didodecanoyl-sn-glycerol 3-phosphate [cytosol] => ADP [cytosol] + H+ [cytosol] + Phosphate [cytosol] + 1,2-didodecanoyl-sn-glycerol 3-phosphate [periplasm]
   Genes: WP_029889337.1 or WP_052379001.1

59. Phosphatidate transport via ABC system (n-C14:0, periplasm)
   ATP [cytosol] + H2O [cytosol] + 1,2-ditetradecanoyl-sn-glycerol 3-phosphate [cytosol] => ADP [cytosol] + H+ [cytosol] + Phosphate [cytosol] + 1,2-ditetradecanoyl-sn-glycerol 3-phosphate [periplasm]
   Genes: WP_029889337.1 or WP_052379001.1

60. Phosphatidate transport via ABC system (n-C14:1, periplasm)
   ATP [cytosol] + H2O [cytosol] + 1,2-ditetradec-7-enoyl-sn-glycerol 3-phosphate [cytosol] => ADP [cytosol] + H+ [cytosol] + Phosphate [cytosol] + 1,2-ditetradec-7-enoyl-sn-glycerol 3-phosphate [periplasm]
   Genes: WP_029889337.1 or WP_052379001.1

61. Phosphatidate transport via ABC system (n-C16:0, periplasm)
   ATP [cytosol] + H2O [cytosol] + 1,2-dihexadecanoyl-sn-glycerol 3-phosphate [cytosol] => ADP [cytosol] + H+ [cytosol] + Phosphate [cytosol] + 1,2-dihexadecanoyl-sn-glycerol 3-phosphate [periplasm]
   Genes: WP_029889337.1 or WP_052379001.1

62. Phosphatidate transport via ABC system (n-C16:1, periplasm)
   ATP [cytosol] + H2O [cytosol] + 1,2-dihexadec-9-enoyl-sn-glycerol 3-phosphate [cytosol] => ADP [cytosol] + H+ [cytosol] + Phosphate [cytosol] + 1,2-dihexadec-9-enoyl-sn-glycerol 3-phosphate [periplasm]
   Genes: WP_029889337.1 or WP_052379001.1

63. Phosphatidate transport via ABC system (n-C18:0, periplasm)
   ATP [cytosol] + H2O [cytosol] + 1,2-dioctadecanoyl-sn-glycerol 3-phosphate [cytosol] => ADP [cytosol] + H+ [cytosol] + Phosphate [cytosol] + 1,2-dioctadecanoyl-sn-glycerol 3-phosphate [periplasm]
   Genes: WP_029889337.1 or WP_052379001.1

64. Phosphatidate transport via ABC system (n-C18:1, periplasm)
   ATP [cytosol] + H2O [cytosol] + 1,2-dioctadec-11-enoyl-sn-glycerol 3-phosphate [cytosol] => ADP [cytosol] + H+ [cytosol] + Phosphate [cytosol] + 1,2-dioctadec-11-enoyl-sn-glycerol 3-phosphate [periplasm]
   Genes: WP_029889337.1 or WP_052379001.1

65. Phosphatidylethanolamine transport via ABC system (n-C12:0, periplasm)
   ATP [cytosol] + H2O [cytosol] + Phosphatidylethanolamine (didodecanoyl, n-C12:0) [cytosol] => ADP [cytosol] + H+ [cytosol] + Phosphate [cytosol] + Phosphatidylethanolamine (didodecanoyl, n-C12:0) [periplasm]
   Genes: WP_029889337.1 or WP_052378360.1 or WP_052379001.1

66. Phosphatidylethanolamine transport via ABC system (n-C14:0, periplasm)
   ATP [cytosol] + H2O [cytosol] + Phosphatidylethanolamine (ditetradecanoyl, n-C14:0) [cytosol] => ADP [cytosol] + H+ [cytosol] + Phosphate [cytosol] + Phosphatidylethanolamine (ditetradecanoyl, n-C14:0) [periplasm]
   Genes: WP_029889337.1 or WP_052379001.1

67. Phosphatidylethanolamine transport via ABC system (n-C14:1, periplasm)
   ATP [cytosol] + H2O [cytosol] + Phosphatidylethanolamine (ditetradec-7-enoyl, n-C14:1) [cytosol] => ADP [cytosol] + H+ [cytosol] + Phosphate [cytosol] + Phosphatidylethanolamine (ditetradec-7-enoyl, n-C14:1) [periplasm]
   Genes: WP_029889337.1 or WP_052379001.1

68. Phosphatidylethanolamine transport via ABC system (n-C16:0, periplasm)
   ATP [cytosol] + H2O [cytosol] + Phosphatidylethanolamine (dihexadecanoyl, n-C16:0) [cytosol] => ADP [cytosol] + H+ [cytosol] + Phosphate [cytosol] + Phosphatidylethanolamine (dihexadecanoyl, n-C16:0) [periplasm]
   Genes: WP_029889337.1 or WP_052378360.1 or WP_052379001.1

69. Phosphatidylethanolamine transport via ABC system (n-C16:1, periplasm)
   ATP [cytosol] + H2O [cytosol] + Phosphatidylethanolamine (dihexadec-9enoyl, n-C16:1) [cytosol] => ADP [cytosol] + H+ [cytosol] + Phosphate [cytosol] + Phosphatidylethanolamine (dihexadec-9enoyl, n-C16:1) [periplasm]
   Genes: WP_029889337.1 or WP_052378360.1 or WP_052379001.1

70. Phosphatidylethanolamine transport via ABC system (n-C18:0, periplasm)
   ATP [cytosol] + H2O [cytosol] + Phosphatidylethanolamine (dioctadecanoyl, n-C18:0) [cytosol] => ADP [cytosol] + H+ [cytosol] + Phosphate [cytosol] + Phosphatidylethanolamine (dioctadecanoyl, n-C18:0) [periplasm]
   Genes: WP_029889337.1 or WP_052378360.1 or WP_052379001.1

71. Phosphatidylethanolamine transport via ABC system (n-C18:1, periplasm)
   ATP [cytosol] + H2O [cytosol] + Phosphatidylethanolamine (dioctadec-11-enoyl, n-C18:1) [cytosol] => ADP [cytosol] + H+ [cytosol] + Phosphate [cytosol] + Phosphatidylethanolamine (dioctadec-11-enoyl, n-C18:1) [periplasm]
   Genes: WP_029889337.1 or WP_052378360.1 or WP_052379001.1

72. Phosphatidylglycerol transport via ABC system (n-C12:0, periplasm)
   ATP [cytosol] + H2O [cytosol] + Phosphatidylglycerol (didodecanoyl, n-C12:0) [cytosol] => ADP [cytosol] + H+ [cytosol] + Phosphate [cytosol] + Phosphatidylglycerol (didodecanoyl, n-C12:0) [periplasm]
   Genes: WP_029889337.1 or WP_052379001.1

73. Phosphatidylglycerol transport via ABC system (n-C14:0, periplasm)
   ATP [cytosol] + H2O [cytosol] + Phosphatidylglycerol (ditetradecanoyl, n-C14:0) [cytosol] => ADP [cytosol] + H+ [cytosol] + Phosphate [cytosol] + Phosphatidylglycerol (ditetradecanoyl, n-C14:0) [periplasm]
   Genes: WP_029889337.1 or WP_052379001.1

74. Phosphatidylglycerol transport via ABC system (n-C14:1, periplasm)
   ATP [cytosol] + H2O [cytosol] + Phosphatidylglycerol (ditetradec-7-enoyl, n-C14:1) [cytosol] => ADP [cytosol] + H+ [cytosol] + Phosphate [cytosol] + Phosphatidylglycerol (ditetradec-7-enoyl, n-C14:1) [periplasm]
   Genes: WP_029889337.1 or WP_052379001.1

75. Phosphatidylglycerol transport via ABC system (n-C16:0, periplasm)
   ATP [cytosol] + H2O [cytosol] + Phosphatidylglycerol (dihexadecanoyl, n-C16:0) [cytosol] => ADP [cytosol] + H+ [cytosol] + Phosphate [cytosol] + Phosphatidylglycerol (dihexadecanoyl, n-C16:0) [periplasm]
   Genes: WP_029889337.1 or WP_052379001.1

76. Phosphatidylglycerol transport via ABC system (n-C16:1, periplasm)
   ATP [cytosol] + H2O [cytosol] + Phosphatidylglycerol (dihexadec-9-enoyl, n-C16:1) [cytosol] => ADP [cytosol] + H+ [cytosol] + Phosphate [cytosol] + Phosphatidylglycerol (dihexadec-9-enoyl, n-C16:1) [periplasm]
   Genes: WP_029889337.1 or WP_052379001.1

77. Phosphatidylglycerol transport via ABC system (n-C18:0, periplasm)
   ATP [cytosol] + H2O [cytosol] + Phosphatidylglycerol (dioctadecanoyl, n-C18:0) [cytosol] => ADP [cytosol] + H+ [cytosol] + Phosphate [cytosol] + Phosphatidylglycerol (dioctadecanoyl, n-C18:0) [periplasm]
   Genes: WP_029889337.1 or WP_052379001.1

78. Phosphatidylglycerol transport via ABC system (n-C18:1, periplasm)
   ATP [cytosol] + H2O [cytosol] + Phosphatidylglycerol (dioctadec-11-enoyl, n-C18:1) [cytosol] => ADP [cytosol] + H+ [cytosol] + Phosphate [cytosol] + Phosphatidylglycerol (dioctadec-11-enoyl, n-C18:1) [periplasm]
   Genes: WP_029889337.1 or WP_052379001.1

79. Phosphatidylglycerophosphate transport via ABC system (n-C12:0, periplasm)
   ATP [cytosol] + H2O [cytosol] + Phosphatidylglycerophosphate (didodecanoyl, n-C12:0) [cytosol] => ADP [cytosol] + H+ [cytosol] + Phosphate [cytosol] + Phosphatidylglycerophosphate (didodecanoyl, n-C12:0) [periplasm]
   Genes: WP_029889337.1 or WP_052378360.1 or WP_052379001.1

80. Phosphatidylglycerophosphate transport via ABC system (n-C14:0, periplasm)
   ATP [cytosol] + H2O [cytosol] + Phosphatidylglycerophosphate (ditetradecanoyl, n-C14:0) [cytosol] => ADP [cytosol] + H+ [cytosol] + Phosphate [cytosol] + Phosphatidylglycerophosphate (ditetradecanoyl, n-C14:0) [periplasm]
   Genes: WP_029889337.1 or WP_052379001.1

81. Phosphatidylglycerophosphate transport via ABC system (n-C14:1, periplasm)
   ATP [cytosol] + H2O [cytosol] + Phosphatidylglycerophosphate (ditetradec-7-enoyl, n-C14:1) [cytosol] => ADP [cytosol] + H+ [cytosol] + Phosphate [cytosol] + Phosphatidylglycerophosphate (ditetradec-7-enoyl, n-C14:1) [periplasm]
   Genes: WP_029889337.1 or WP_052379001.1

82. Phosphatidylglycerophosphate transport via ABC system (n-C16:0, periplasm)
   ATP [cytosol] + H2O [cytosol] + Phosphatidylglycerophosphate (dihexadecanoyl, n-C16:0) [cytosol] => ADP [cytosol] + H+ [cytosol] + Phosphate [cytosol] + Phosphatidylglycerophosphate (dihexadecanoyl, n-C16:0) [periplasm]
   Genes: WP_029889337.1 or WP_052378360.1 or WP_052379001.1

83. Phosphatidylglycerophosphate transport via ABC system (n-C16:1, periplasm)
   ATP [cytosol] + H2O [cytosol] + Phosphatidylglycerophosphate (dihexadec-9-enoyl, n-C16:1) [cytosol] => ADP [cytosol] + H+ [cytosol] + Phosphate [cytosol] + Phosphatidylglycerophosphate (dihexadec-9-enoyl, n-C16:1) [periplasm]
   Genes: WP_029889337.1 or WP_052378360.1 or WP_052379001.1

84. Phosphatidylglycerophosphate transport via ABC system (n-C18:0, periplasm)
   ATP [cytosol] + H2O [cytosol] + Phosphatidylglycerophosphate (dioctadecanoyl, n-C18:0) [cytosol] => ADP [cytosol] + H+ [cytosol] + Phosphate [cytosol] + Phosphatidylglycerophosphate (dioctadecanoyl, n-C18:0) [periplasm]
   Genes: WP_029889337.1 or WP_052378360.1 or WP_052379001.1

85. Phosphatidylglycerophosphate transport via ABC system (n-C18:1, periplasm)
   ATP [cytosol] + H2O [cytosol] + Phosphatidylglycerophosphate (dioctadec-11-enoyl, n-C18:1) [cytosol] => ADP [cytosol] + H+ [cytosol] + Phosphate [cytosol] + Phosphatidylglycerophosphate (dioctadec-11-enoyl, n-C18:1) [periplasm]
   Genes: WP_029889337.1 or WP_052378360.1 or WP_052379001.1

86. H+/Propionate symporter (periplasm)
   H+ [periplasm] + Propionate (n-C3:0) [periplasm] => H+ [cytosol] + Propionate (n-C3:0) [cytosol]
   Genes: WP_029891464.1

87. Na+/Propionate symporter (periplasm)
   Sodium [periplasm] + Propionate (n-C3:0) [periplasm] => Sodium [cytosol] + Propionate (n-C3:0) [cytosol]
   Genes: WP_029891464.1

88. L-Prolinylglycine (Pro-Gly) transport via ABC system (periplasm)
   ATP [cytosol] + H2O [cytosol] + L-Prolinylglycine [periplasm] => ADP [cytosol] + H+ [cytosol] + Phosphate [cytosol] + L-Prolinylglycine [cytosol]

89. Putrescine transport via ABC system (periplasm), EC 3.6.3.31
   ATP [cytosol] + H2O [cytosol] + Putrescine [periplasm] => ADP [cytosol] + H+ [cytosol] + Phosphate [cytosol] + Putrescine [cytosol]
   Genes: WP_043110247.1

90. P XYLtpp
   P-methyltoluene [periplasm] <=> P-methyltoluene [cytosol]

91. Pyruvate reversible transport via proton symport (periplasm)
   H+ [periplasm] + Pyruvate [periplasm] <=> H+ [cytosol] + Pyruvate [cytosol]
   Genes: WP_029891464.1

92. Pyruvate transport via sodium symport
   Sodium [periplasm] + Pyruvate [periplasm] => Sodium [cytosol] + Pyruvate [cytosol]
   Genes: WP_029891464.1

93. D-ribose transport via ABC system (periplasm), EC 3.6.3.17
   ATP [cytosol] + H2O [cytosol] + D-Ribose [periplasm] => ADP [cytosol] + H+ [cytosol] + Phosphate [cytosol] + D-Ribose [cytosol]
   Genes: WP_029889621.1

94. Salmochelin S4 transport via ABC system periplasm
   ATP [cytosol] + H2O [cytosol] + Salmochelin-S4 [cytosol] => ADP [cytosol] + H+ [cytosol] + Phosphate [cytosol] + Salmochelin-S4 [periplasm]
   Genes: WP_084154700.1

95. Shikimate transport in via proton symport (periplasm)
   H+ [periplasm] + Shikimate [periplasm] => H+ [cytosol] + Shikimate [cytosol]
   Genes: WP_052378430.1

96. D-tartrate transport via proton symport (3 H) (periplasm)
   3 H+ [periplasm] + D-tartrate [periplasm] => 3 H+ [cytosol] + D-tartrate [cytosol]

97. Taurine transport via ABC system (periplasm), EC 3.6.3.36
   ATP [cytosol] + H2O [cytosol] + Taurine [periplasm] => ADP [cytosol] + H+ [cytosol] + Phosphate [cytosol] + Taurine [cytosol]

98. Toluene transport via diffusion
   Toluene [periplasm] <=> Toluene [cytosol]

99. UHBZ1t LPAREN pp RPAREN
   H+ [periplasm] + 4-Hydroxybenzoate [periplasm] <=> 4-Hydroxybenzoate [cytosol] + H+ [cytosol]
   Genes: WP_084154641.1

100. Indole transport via proton symport, irreversible (periplasm)
   H+ [cytosol] + Indole [cytosol] => H+ [periplasm] + Indole [periplasm]
   Genes: WP_084154719.1 or (WP_029889781.1 and WP_043110228.1) or (WP_029889781.1 and WP_084154719.1) or (WP_029889781.1 and WP_029890478.1 and WP_084154719.1)

101. Indole transport via proton symport, reversible (periplasm)
   H+ [periplasm] + Indole [periplasm] <=> H+ [cytosol] + Indole [cytosol]

102. Malate transport via proton symport (2 H) (periplasm)
   2 H+ [periplasm] + L-Malate [periplasm] => 2 H+ [cytosol] + L-Malate [cytosol]
   Genes: WP_052378623.1

103. L-malate transport out via proton antiport (periplasm)
   L-Malate [cytosol] + H+ [periplasm] => H+ [cytosol] + L-Malate [periplasm]

104. Succinate transport via proton symport (2 H) (periplasm)
   2 H+ [periplasm] + Succinate [periplasm] => 2 H+ [cytosol] + Succinate [cytosol]
   Genes: WP_052378623.1

105. Succinate transport out via proton antiport (periplasm)
   Succinate [cytosol] + H+ [periplasm] => H+ [cytosol] + Succinate [periplasm]

106. L-threonine efflux transport via proton antiport (periplasm)
   L-Threonine [cytosol] + H+ [periplasm] => H+ [cytosol] + L-Threonine [periplasm]
   Genes: WP_029891185.1

107. L-threonine  via sodium symport (periplasm)
   Sodium [periplasm] + L-Threonine [periplasm] => Sodium [cytosol] + L-Threonine [cytosol]